A KEGG organism pathway
Organism: Petrimonas sp. IBARAKI (Prokaryotes > Bacteria > Bacteroidota > Petrimonas)
Genes are placed on KEGG's reference pathway by orthology. The organism may not use every step.
Only part of this genome's gene assignments is listed here.

[Reaction sequence 1]
1. Cob(II)yrinate a,c diamide => Adenosyl cobyrinate a,c diamide. 2 ATP + 2 Cob(II)yrinate a,c diamide + [Reduced NADPH---hemoprotein reductase] <=> 2 Triphosphate + 2 Adenosyl cobyrinate a,c diamide + [Oxidized NADPH---hemoprotein reductase] (R12184, EC 2.5.1.17). Catalysed by cob(I)alamin adenosyltransferase: PEIBARAKI_6857; cob(I)alamin adenosyltransferase: PEIBARAKI_5412.
2. Adenosyl cobyrinate a,c diamide => Adenosyl cobyrinate hexaamide. Adenosyl cobyrinate a,c diamide + 4 L-Glutamine + 4 ATP + 4 H2O <=> Adenosyl cobyrinate hexaamide + 4 L-Glutamate + 4 Orthophosphate + 4 ADP (R05225, EC 6.3.5.10). Catalysed by adenosylcobyric acid synthase: PEIBARAKI_5403.
3. Adenosyl cobyrinate hexaamide => Adenosyl cobinamide. ATP + Adenosyl cobyrinate hexaamide + (R)-1-Aminopropan-2-ol <=> ADP + Orthophosphate + Adenosyl cobinamide (R07302, EC 6.3.1.10). Catalysed by adenosylcobinamide-phosphate synthase: PEIBARAKI_5401.
4. Adenosyl cobinamide => Adenosyl cobinamide phosphate. Adenosyl cobinamide + ATP <=> Adenosyl cobinamide phosphate + ADP (R05221, EC 2.7.1.156). Catalysed by adenosylcobinamide kinase / adenosylcobinamide-phosphate guanylyltransferase: PEIBARAKI_5407. Alternatively: Adenosyl cobinamide + GTP <=> Adenosyl cobinamide phosphate + GDP (R06558, EC 2.7.1.156). Catalysed by adenosylcobinamide kinase / adenosylcobinamide-phosphate guanylyltransferase: PEIBARAKI_5407.
* Alternative to steps 3-4: Adenosyl cobyrinate hexaamide => Adenosyl cobinamide phosphate. Adenosyl cobyrinate hexaamide + D-1-Aminopropan-2-ol O-phosphate + ATP <=> Adenosyl cobinamide phosphate + ADP + Orthophosphate (R06529, EC 6.3.1.10). Catalysed by adenosylcobinamide-phosphate synthase: PEIBARAKI_5401.
5. Adenosyl cobinamide phosphate => Adenosine-GDP-cobinamide. Adenosyl cobinamide phosphate + GTP <=> Adenosine-GDP-cobinamide + Diphosphate (R05222, EC 2.7.7.62). Catalysed by adenosylcobinamide kinase / adenosylcobinamide-phosphate guanylyltransferase: PEIBARAKI_5407.
6. New starting compound: Dimethylbenzimidazole => N1-(5-Phospho-alpha-D-ribosyl)-5,6-dimethylbenzimidazole. Nicotinate D-ribonucleotide + Dimethylbenzimidazole <=> Nicotinate + N1-(5-Phospho-alpha-D-ribosyl)-5,6-dimethylbenzimidazole + H+ (R04148, EC 2.4.2.21). Catalysed by nicotinate-nucleotide--dimethylbenzimidazole phosphoribosyltransferase: PEIBARAKI_5406.
7. N1-(5-Phospho-alpha-D-ribosyl)-5,6-dimethylbenzimidazole => alpha-Ribazole. N1-(5-Phospho-alpha-D-ribosyl)-5,6-dimethylbenzimidazole + H2O <=> alpha-Ribazole + Orthophosphate (R04594, EC 3.1.3.73). Catalysed by alpha-ribazole phosphatase: PEIBARAKI_5404.
8. Adenosine-GDP-cobinamide + alpha-Ribazole => Cobamide coenzyme. Cobamide coenzyme + GMP <=> Adenosine-GDP-cobinamide + alpha-Ribazole (R05223, EC 2.7.8.26). Catalysed by adenosylcobinamide-GDP ribazoletransferase: PEIBARAKI_5405.

[Reaction sequence 2 (genes listed for only part of it)]
1. L-Glutamate => L-Glutamyl-tRNA(Glu). tRNA(Glu) + L-Glutamate + ATP <=> L-Glutamyl-tRNA(Glu) + Diphosphate + AMP (R05578, EC 6.1.1.17). Catalysed by glutamyl-tRNA synthetase: PEIBARAKI_6738.
2. L-Glutamyl-tRNA(Glu) => (S)-4-Amino-5-oxopentanoate. Reaction R04109.
3. (S)-4-Amino-5-oxopentanoate => 5-Aminolevulinate. 5-Aminolevulinate <=> (S)-4-Amino-5-oxopentanoate (R02272, EC 5.4.3.8). Catalysed by glutamate-1-semialdehyde 2,1-aminomutase: PEIBARAKI_6305.
4. 5-Aminolevulinate => Porphobilinogen. Reaction R00036.
5. Porphobilinogen => Hydroxymethylbilane. Reaction R00084.
6. Hydroxymethylbilane => Uroporphyrinogen III. Hydroxymethylbilane <=> Uroporphyrinogen III + H2O (R03165, EC 4.2.1.75). Catalysed by uroporphyrinogen-III synthase: PEIBARAKI_6482.
7. Uroporphyrinogen III => Coproporphyrinogen III. Uroporphyrinogen III <=> Coproporphyrinogen III + 4 CO2 (R03197, EC 4.1.1.37). Catalysed by uroporphyrinogen decarboxylase: PEIBARAKI_4700, PEIBARAKI_4702, PEIBARAKI_5936.
8. Coproporphyrinogen III => Protoporphyrinogen IX. Coproporphyrinogen III + 2 S-Adenosyl-L-methionine <=> Protoporphyrinogen IX + 2 CO2 + 2 L-Methionine + 2 5'-Deoxyadenosine (R06895, EC 1.3.98.3). Catalysed by oxygen-independent coproporphyrinogen III oxidase: PEIBARAKI_5058.
9. Protoporphyrinogen IX => Protoporphyrin. Protoporphyrinogen IX + 3 Oxygen <=> Protoporphyrin + 3 Hydrogen peroxide (R03222, EC 1.3.3.4). Catalysed by protoporphyrinogen/coproporphyrinogen III oxidase: PEIBARAKI_5057. Alternatively: Protoporphyrinogen IX + 3 Quinone <=> Protoporphyrin + 3 Hydroquinone (R09489, EC 1.3.5.3). Catalysed by menaquinone-dependent protoporphyrinogen oxidase: PEIBARAKI_4125.
10. Protoporphyrin => Heme. Protoporphyrin + Fe2+ <=> Heme + 2 H+ (R00310, EC 4.98.1.1). Catalysed by protoporphyrin/coproporphyrin ferrochelatase: PEIBARAKI_6200.

[Reaction sequence 3 (genes listed for only part of it)]
1. L-Glutamyl-tRNA(Glu) => (S)-4-Amino-5-oxopentanoate. Reaction R04109.
2. (S)-4-Amino-5-oxopentanoate => 5-Aminolevulinate. Reaction R02272 (PEIBARAKI_6305), as in step 3 of reaction sequence 2.
3. 5-Aminolevulinate => Porphobilinogen. Reaction R00036.
4. Porphobilinogen => Hydroxymethylbilane. Reaction R00084.
5. Hydroxymethylbilane => Uroporphyrinogen III. Reaction R03165 (PEIBARAKI_6482), as in step 6 of reaction sequence 2.
6. Uroporphyrinogen III => Coproporphyrinogen III. Reaction R03197 (PEIBARAKI_4700, PEIBARAKI_4702, PEIBARAKI_5936), as in step 7 of reaction sequence 2.
7. Coproporphyrinogen III => Coproporphyrin III. Coproporphyrinogen III + 3 Oxygen <=> Coproporphyrin III + 3 Hydrogen peroxide (R04178, EC 1.3.3.15). Catalysed by protoporphyrinogen/coproporphyrinogen III oxidase: PEIBARAKI_5057.
8. Coproporphyrin III => Fe-coproporphyrin III. Fe-coproporphyrin III + 2 H+ <=> Coproporphyrin III + Fe2+ (R11329, EC 4.99.1.9). Catalysed by protoporphyrin/coproporphyrin ferrochelatase: PEIBARAKI_6200.
9. Fe-coproporphyrin III => Heme. Reaction R11522.

[Further reactions]
* Cob(I)yrinate a,c diamide => Adenosyl cobyrinate a,c diamide. Cob(I)yrinate a,c diamide + ATP <=> Adenosyl cobyrinate a,c diamide + Triphosphate (R05220, EC 2.5.1.17). Catalysed by cob(I)alamin adenosyltransferase: PEIBARAKI_6857; cob(I)alamin adenosyltransferase: PEIBARAKI_5412.
* Uroporphyrinogen I => Coproporphyrinogen I. Uroporphyrinogen I <=> Coproporphyrinogen I + 4 CO2 (R04972, EC 4.1.1.37). Catalysed by uroporphyrinogen decarboxylase: PEIBARAKI_4700, PEIBARAKI_4702, PEIBARAKI_5936.
* Cob(I)alamin => Cobamide coenzyme. ATP + Cob(I)alamin <=> Triphosphate + Cobamide coenzyme (R01492, EC 2.5.1.17). Catalysed by cob(I)alamin adenosyltransferase: PEIBARAKI_6857; cob(I)alamin adenosyltransferase: PEIBARAKI_5412.
* L-Threonine O-3-phosphate => D-1-Aminopropan-2-ol O-phosphate. L-Threonine O-3-phosphate <=> D-1-Aminopropan-2-ol O-phosphate + CO2 (R06530, EC 4.1.1.81). Catalysed by threonine-phosphate decarboxylase: PEIBARAKI_5402.
* Cobinamide => Adenosyl cobinamide. ATP + Cobinamide <=> Triphosphate + Adenosyl cobinamide (R07268, EC 2.5.1.17). Catalysed by cob(I)alamin adenosyltransferase: PEIBARAKI_6857; cob(I)alamin adenosyltransferase: PEIBARAKI_5412.

This pathway is Porphyrin metabolism - Petrimonas sp. IBARAKI.
KEGG pathway pet00860
Class: Metabolism > Metabolism of cofactors and vitamins

[Modules complete in this genome]
* Cobalamin biosynthesis, cobyrinate a,c-diamide => cobalamin (M00122)
